Organism: Sulfurivirga caldicuralii. Proteins placed by automatic annotation (unreviewed entries).

Other members. Genes: acpP (SAMN05443662_0685, A0A1N6EMZ3)

Pathway: KDO(2)-lipid A biosynthesis (glycolipid biosynthesis) in Sulfurivirga caldicuralii.
